Beta-ketoadipate pathway in Amycolatopsis camponoti

Class: Aromatic compound metabolism. Proteins placed by automatic annotation (unreviewed entries).

Sub-pathway: 5-oxo-4,5-dihydro-2-furylacetate from catechol
Step 3 of 3: muconolactone Delta-isomerase (EC 5.3.3.4). Genes: AA23TX_03425 (A0A6I8LL20)
  (S)-muconolactone = (4,5-dihydro-5-oxofuran-2-yl)-acetate [RHEA:12348]
